A KEGG organism pathway
Organism: Acetoanaerobium noterae (Prokaryotes > Bacteria > Clostridia > Acetoanaerobium)
Projected from a reference pathway through KEGG orthologs, so not all of it need apply to this organism.
Only part of this genome's gene assignments is listed here.

Reactions
- L-Glutamate <=> Ammonia + 2-Oxoglutarate. L-Glutamate + NADP+ + H2O <=> 2-Oxoglutarate + Ammonia + NADPH + H+ (R00248, EC 1.4.1.4). Catalysed by glutamate dehydrogenase (NADP+): gdh (ANDSL2_22230).
- L-Glutamine => Ammonia + L-Glutamate. L-Glutamine + H2O <=> L-Glutamate + Ammonia (R00256, EC 3.5.1.2, 6.3.5.5). Catalysed by glutaminase: glsA2 (ANDSL2_17980); carbamoyl-phosphate synthase large subunit: carB_2 (ANDSL2_23850); carbamoyl-phosphate synthase small subunit: carA (ANDSL2_23840).
- L-Glutamine => Carbamoyl phosphate. 2 ATP + L-Glutamine + HCO3- + H2O <=> 2 ADP + Orthophosphate + L-Glutamate + Carbamoyl phosphate (R00575, EC 6.3.5.5). Catalysed by carbamoyl-phosphate synthase large subunit: carB_2; carbamoyl-phosphate synthase small subunit: carA.
- L-Glutamine => D-Glucosamine 6-phosphate. L-Glutamine + D-Fructose 6-phosphate <=> L-Glutamate + D-Glucosamine 6-phosphate (R00768, EC 2.6.1.16). Catalysed by glutamine---fructose-6-phosphate transaminase (isomerizing): glmS (ANDSL2_04920).
- L-Glutamine => 5-Phosphoribosylamine. 5-Phosphoribosylamine + Diphosphate + L-Glutamate <=> L-Glutamine + 5-Phospho-alpha-D-ribose 1-diphosphate + H2O (R01072, EC 2.4.2.14). Catalysed by amidophosphoribosyltransferase: purF (ANDSL2_03070).
- L-Asparagine => L-Aspartate. L-Asparagine + H2O <=> L-Aspartate + Ammonia (R00485, EC 3.5.1.1). Catalysed by L-asparaginase: ansA (ANDSL2_14150).
- L-Aspartate => N6-(1,2-Dicarboxyethyl)-AMP. GTP + IMP + L-Aspartate <=> GDP + Orthophosphate + N6-(1,2-Dicarboxyethyl)-AMP (R01135, EC 6.3.4.4). Catalysed by adenylosuccinate synthase: purA (ANDSL2_25070).
- N6-(1,2-Dicarboxyethyl)-AMP => Fumarate. N6-(1,2-Dicarboxyethyl)-AMP <=> Fumarate + AMP (R01083, EC 4.3.2.2). Catalysed by adenylosuccinate lyase: purB (ANDSL2_12450).
- L-Aspartate => N-(L-Arginino)succinate. ATP + L-Citrulline + L-Aspartate <=> AMP + Diphosphate + N-(L-Arginino)succinate (R01954, EC 6.3.4.5). Catalysed by argininosuccinate synthase: argG (ANDSL2_01280).
- N-(L-Arginino)succinate => Fumarate. N-(L-Arginino)succinate <=> Fumarate + L-Arginine (R01086, EC 4.3.2.1). Catalysed by argininosuccinate lyase: argH (ANDSL2_01270).

This pathway is Alanine, aspartate and glutamate metabolism - Acetoanaerobium noterae.
KEGG pathway anot00250
Class: Metabolism > Amino acid metabolism
